Organism: Janthinobacterium violaceinigrum. Proteins placed by automatic annotation (unreviewed entries).

Sub-pathway: acetoacetate and fumarate from L-phenylalanine
Step 4 of 6: homogentisate 1,2-dioxygenase (EC 1.13.11.5). Genes: hmgA (GCN75_04185, A0A6I1I8K6)
  homogentisate + O2 = 4-maleylacetoacetate + H(+) [RHEA:15449]

Pathway: L-phenylalanine degradation (amino-acid degradation) in Janthinobacterium violaceinigrum.
